Cofactor biosyntheses

Organism: Marchantia polymorpha
Source: Plant Reactome R-MPO-2867929

Inferred computationally, by protein orthology, from the curated rice pathway; names of forms and residue numbers follow that pathway's proteins.

Parent pathway: Metabolism and regulation
Sub-pathways:
- Ascorbate biosynthesis
- Biotin biosynthesis II
- Chlorophyll a biosynthesis I
- Chlorophyll a biosynthesis II
- Chlorophyll cycle
- Flavin biosynthesis
- Folate polyglutamylation I
- Folate polyglutamylation II
- Gamma-glutamyl cycle
- Glutathione biosynthesis
- Glutathione redox reactions I
- Glutathione redox reactions II
- Methylerythritol phosphate pathway
- NAD biosynthesis I (from aspartate)
- Pantothenate and coenzyme A biosynthesis III
- Pantothenate biosynthesis I
- Pantothenate biosynthesis II
- Pantothenate biosynthesis III
- Phylloquinone biosynthesis
- Pyridoxal 5'-phosphate biosynthesis
- Pyridoxal 5'-phosphate salvage pathway
- Pyridoxamine anabolism
- Tetrahydrofolate biosynthesis I
- Tetrahydrofolate biosynthesis II
- Tetrapyrrole biosynthesis I
- Thiamine biosynthesis
- Vitamin E biosynthesis

Participating genes (sub-pathways included) (73): Mp1g05410, Mp1g06330, Mp1g10560, Mp1g13340, Mp1g14870, Mp1g16290, Mp1g19020, Mp1g20690, Mp1g22820, Mp1g24220, Mp1g25390, Mp1g25910, Mp1g28380, Mp1g28700, Mp1g29150, Mp1g29200, Mp2g06240, Mp2g06410, Mp2g07740, Mp2g11880, Mp2g14410, Mp2g15380, Mp2g15930, Mp2g17110, Mp2g17700, Mp2g18980, Mp2g26380, Mp2g26810, Mp3g05500, Mp3g06230, Mp3g06780, Mp3g15520, Mp3g15580, Mp3g20790, Mp3g21250, Mp3g23820, Mp3g24740, Mp4g02140, Mp4g08400, Mp4g10840, Mp4g18180, Mp4g19560, Mp4g20130, Mp4g20940, Mp4g21180, Mp4g21260, Mp5g09870, Mp5g09880, Mp5g13440, Mp5g14540, Mp5g15420, Mp5g18320, Mp5g23700, Mp6g02560, Mp6g02650, Mp6g02680, Mp6g04420, Mp6g04740, Mp6g04750, Mp6g19580, Mp6g19830, Mp6g20740, Mp7g03410, Mp7g05790, Mp7g09980, Mp7g10390, Mp7g11990, Mp7g15390, Mp7g18340, Mp8g00510, Mp8g01240, Mp8g08590, Mp8g11940